# Protein biosynthesis > ribosome biogenesis > large ribosomal subunit (LSU) > LSU processome > 60S ribosomal subunit cytoplasmic maturation > ribosome assembly GTPase (LSG1)

Organism: Citrus clementina
Source: MapMan bin assignment (PLAZA 5.0)

Genes assigned to this bin (1):
- LOC18035257 (GTPase LSG1-1)

Identifier: 17.1.2.2.3.1
Parent bin: Protein biosynthesis > ribosome biogenesis > large ribosomal subunit (LSU) > LSU processome > 60S ribosomal subunit cytoplasmic maturation
